Organism: Rhodobacter sphaeroides 2.4.1
Source: GCF_000012905Cyc 28.1 (computationally predicted pathway/genome database)

Steps:
1. guanosine + phosphate => guanine + α-D-ribose-1-phosphate (EC 2.4.2.15, 2.4.2.1)
   enzyme: purine nucleoside phosphorylase, encoded by deoD (RSP_2207)
2. guanine + 5-phospho-α-D-ribose 1-diphosphate => GMP + diphosphate (EC 2.4.2.8)
   enzyme: Hypoxanthine-guanine phosphoribosyltransferase, encoded by HPRT (RSP_2786)
   enzyme: xanthine phosphoribosyltransferase, encoded by gpt (RSP_2342)

Genes (3): deoD, HPRT, gpt

This is the pathway guanine and guanosine salvage

Identifier: PWY-6620
Pathway class: Guanine and Guanosine Salvage
Evidence: computational
